Gluconeogenesis in Vibrio parahaemolyticus

Class: Carbohydrate biosynthesis. Proteins placed by automatic annotation (unreviewed entries).

Member: triose-phosphate isomerase (EC 5.3.1.1). Genes: tpiA (EHC69_01280, B3IUW3)
  D-glyceraldehyde 3-phosphate = dihydroxyacetone phosphate [RHEA:18585]
